Pyrimidine synthesis in Blautia wexlerae ERR1204036
Subsystem of AGORA2 Blautia wexlerae ERR1204036, a genome-scale metabolic model of Blautia wexlerae ERR1204036, version 2.01. It holds 12 reactions and 19 genes.

reaction | equation | compartment | EC | gene rule | PMID
Carbamoyl-Phosphate Synthase (Glutamine-Hydrolysing) | 2 ATP + L-glutamine + H2O + Bicarbonate => 2 ADP + Carbamoyl phosphate + L-glutamate + 2 H+ + phosphate | cytosol | 6.3.5.5 | ERR1204036.contigs.RAST.CDS.1098 and ERR1204036.contigs.RAST.CDS.1097 | -
aspartate carbamoyltransferase | L-aspartate + Carbamoyl phosphate => N-Carbamoyl-L-aspartate + H+ + phosphate | cytosol | 2.1.3.2 | ERR1204036.contigs.RAST.CDS.1789 or ERR1204036.contigs.RAST.CDS.1790 | -
Dihydroorotase | (S)-dihydroorotate + H2O <=> N-Carbamoyl-L-aspartate + H+ | cytosol | 3.5.2.3 | ERR1204036.contigs.RAST.CDS.784 | -
CTP Synthase (Glutamine) | ATP + L-glutamine + H2O + UTP => ADP + CTP + L-glutamate + 2 H+ + phosphate | cytosol | 6.3.4.2 | ERR1204036.contigs.RAST.CDS.1614 | -
dihydoorotic acid dehydrogenase (quinone8) | (S)-dihydroorotate + Ubiquinone-8 => Orotate + Ubiquinol-8 | cytosol | 1.3.5.2 | ERR1204036.contigs.RAST.CDS.787 and ERR1204036.contigs.RAST.CDS.786 | -
Orotidine-5-phosphate pyrophosphate phosphoribosyltransferase | Orotate + 5-Phospho-alpha-D-ribose 1-diphosphate => Orotidine 5-phosphate + Diphosphate | cytosol | 2.4.2.10 | ERR1204036.contigs.RAST.CDS.788 | -
Orotidine-5-Phosphate Decarboxylase | H+ + Orotidine 5-phosphate => CO2 + UMP | cytosol | 4.1.1.23 | ERR1204036.contigs.RAST.CDS.785 | -
dihydroorotic acid (menaquinone-8) | (S)-dihydroorotate + Menaquinone 8 => Menaquinol 8 + Orotate | cytosol | 1.3.5.2 | ERR1204036.contigs.RAST.CDS.786 and ERR1204036.contigs.RAST.CDS.787 | -
Uridine Kinase (ATP:Uridine) | ATP + Uridine => ADP + H+ + UMP | cytosol | 2.7.1.213, 2.7.1.48 | ERR1204036.contigs.RAST.CDS.1791 | -
uridine kinase (GTP:Uridine) | GTP + Uridine => GDP + H+ + UMP | cytosol | 2.7.1.48 | ERR1204036.contigs.RAST.CDS.1791 | -
uridine kinase (ITP:Uridine) | ITP(3-) + Uridine => H+ + IDP(3-) + UMP | cytosol | 2.7.1.48 | ERR1204036.contigs.RAST.CDS.1791 | -
yUMP synthetase | alpha-D-Ribose 5-phosphate + uracil <=> H2O + Pseudouridine 5-phosphate | cytosol | 4.2.1.70 | (ERR1204036.contigs.RAST.CDS.2328 and (ERR1204036.contigs.RAST.CDS.1973 or ERR1204036.contigs.RAST.CDS.1380)) or ((ERR1204036.contigs.RAST.CDS.980 or ERR1204036.contigs.RAST.CDS.2006 or ERR1204036.contigs.RAST.CDS.869) and ERR1204036.contigs.RAST.CDS.2378 and ERR1204036.contigs.RAST.CDS.1858 and unknown genes | -

Genes: ERR1204036.contigs.RAST.CDS.1789, ERR1204036.contigs.RAST.CDS.1790, ERR1204036.contigs.RAST.CDS.1098, ERR1204036.contigs.RAST.CDS.1097, ERR1204036.contigs.RAST.CDS.1614, ERR1204036.contigs.RAST.CDS.787, ERR1204036.contigs.RAST.CDS.786, ERR1204036.contigs.RAST.CDS.784, ERR1204036.contigs.RAST.CDS.785, ERR1204036.contigs.RAST.CDS.788, ERR1204036.contigs.RAST.CDS.1791, ERR1204036.contigs.RAST.CDS.2328, ERR1204036.contigs.RAST.CDS.1973, ERR1204036.contigs.RAST.CDS.1380, ERR1204036.contigs.RAST.CDS.980, ERR1204036.contigs.RAST.CDS.2006, ERR1204036.contigs.RAST.CDS.869, ERR1204036.contigs.RAST.CDS.2378, ERR1204036.contigs.RAST.CDS.1858